A KEGG organism pathway
Organism: Oleiharenicola sp. Vm1 (Prokaryotes > Bacteria > Verrucomicrobiota > Oleiharenicola)
Genes are placed on KEGG's reference pathway by orthology. The organism may not use every step.
Only part of this genome's gene assignments is listed here.

Reactions:
L-Aspartate => 4-Phospho-L-aspartate. ATP + L-Aspartate <=> ADP + 4-Phospho-L-aspartate (R00480, EC 2.7.2.4). Catalysed by aspartate kinase: ACMYLB_15625.
(2S,4S)-4-Hydroxy-2,3,4,5-tetrahydrodipicolinate => 2,3,4,5-Tetrahydrodipicolinate. 2,3,4,5-Tetrahydrodipicolinate + NAD+ + H2O <=> (2S,4S)-4-Hydroxy-2,3,4,5-tetrahydrodipicolinate + NADH + H+ (R04198, EC 1.17.1.8). Catalysed by 4-hydroxy-tetrahydrodipicolinate reductase: dapB (ACMYLB_12105).
(2S,4S)-4-Hydroxy-2,3,4,5-tetrahydrodipicolinate => 2,3,4,5-Tetrahydrodipicolinate. 2,3,4,5-Tetrahydrodipicolinate + NADP+ + H2O <=> (2S,4S)-4-Hydroxy-2,3,4,5-tetrahydrodipicolinate + NADPH + H+ (R04199, EC 1.17.1.8). Catalysed by 4-hydroxy-tetrahydrodipicolinate reductase: dapB.
LL-2,6-Diaminoheptanedioate <=> meso-2,6-Diaminoheptanedioate (R02735, EC 5.1.1.7). Catalysed by diaminopimelate epimerase: dapF (ACMYLB_00315), dapF (ACMYLB_11930).
UDP-N-acetylmuramoyl-L-alanyl-gamma-D-glutamyl-meso-2,6-diaminopimelate => UDP-N-acetylmuramoyl-L-alanyl-D-glutamyl-6-carboxy-L-lysyl-D-alanyl-D-alanine. ATP + UDP-N-acetylmuramoyl-L-alanyl-gamma-D-glutamyl-meso-2,6-diaminopimelate + D-Alanyl-D-alanine <=> ADP + Orthophosphate + UDP-N-acetylmuramoyl-L-alanyl-D-glutamyl-6-carboxy-L-lysyl-D-alanyl-D-alanine (R04617, EC 6.3.2.10). Catalysed by UDP-N-acetylmuramoyl-tripeptide--D-alanyl-D-alanine ligase: ACMYLB_15915.

The pathway described above: Lysine biosynthesis - Oleiharenicola sp. Vm1
KEGG pathway olv00300
Class: Metabolism > Amino acid metabolism

Modules complete in this genome:
Lysine biosynthesis, succinyl-DAP pathway, aspartate => lysine (M00016)
